Gut microbiome atlas model msp_0889: Glutathione metabolism
Organism: unclassified Phascolarctobacterium (metagenomic species pangenome msp_0889)
7 reactions.
The model file names no subsystems; reactions are grouped by the subsystem or pathway that their identifiers have in BiGG, VMH, KEGG or MetaCyc, so a group may be only a fragment of its pathway.

1. 5-Oxoproline amidohydrolase (ATP-hydrolysing) (rxn00186), EC 3.5.2.9
   2 H2O + ATP + 5-Oxoproline -> ADP + Phosphate + L-Glutamate + H+  (cytosol)

2. glutathione hydralase (periplasmic) (rxn00350), EC 2.3.2.2, 3.4.11.4
   H2O + GSH <-> L-Glutamate + Cys-Gly  (cytosol)

3. membrane alanyl aminopeptidase (rxn00650), EC 3.4.11.2, 3.4.11.1, 3.4.11.23, 3.4.13.3
   H2O + Cys-Gly <-> Glycine + L-Cysteine  (cytosol)

4. (5-Glutamyl)-peptide:amino-acid 5-glutamyltransferase (rxn05952), EC 2.3.2.2
   GSH + L-Amino acid <-> Cys-Gly + (5-L-Glutamyl)-L-amino acid  (cytosol)

5. S-adenosylmethioninamine:cadaverine 3-aminopropyltransferase (rxn12049), EC 2.5.1.16
   S-Adenosylmethioninamine + Cadaverine -> H+ + 5-Methylthioadenosine + Aminopropylcadaverine  (cytosol)

6. 2'-deoxyribonucleoside-diphosphate:tryparedoxin-disulfide (rxn12053), EC 1.17.4.1
   H2O + 2'-Deoxyribonucleoside diphosphate + Tryparedoxin disulfide -> 2 H+ + Ribonucleoside diphosphate + Tryparedoxin  (cytosol)

7. 2'-deoxyribonucleoside-diphosphate:trypanothione-disulfide (rxn12054), EC 1.17.4.1
   TSH + Ribonucleoside diphosphate -> H2O + TSST + 2'-Deoxyribonucleoside diphosphate  (cytosol)